Abscisic acid (ABA) mediated signaling

Organism: Oryza australiensis
Source: Plant Reactome R-OAU-3899351; GO: abscisic acid-activated signaling pathway (GO:0009738)

Inferred computationally, by protein orthology, from the curated rice pathway; names of forms and residue numbers follow that pathway's proteins.

Parent pathway: ABA biosynthesis and mediated signaling; Response to Drought; HSFA7/ HSFA6B-regulatory network-induced by drought and ABA.; Response to salinity

Steps (the source gives no order; links and order are inferred where one step's product is used by another):

Reaction 1: SnRK2 + ATP => phospho-SnRK2 + ADP
Inputs: ATP + Homologues of SnRK2-like
Outputs: ADP + Homologues of phospho-SnRK2 like
Takes place in: cytosol
Catalysed by: Homologues of SnRK2-like, protein kinase activity
Where:
  Homologues of SnRK2-like = any of AuLcomp18723_c0_seq1, AuLcomp18711_c0_seq1, AuLcomp18711_c0_seq2
  Homologues of phospho-SnRK2 like = any of phospho-AuLcomp18723_c0_seq1, phospho-AuLcomp18711_c0_seq1, phospho-AuLcomp18711_c0_seq2
  phospho-AuLcomp18723_c0_seq1: with phosphorylated residue
  phospho-AuLcomp18711_c0_seq1: with phosphorylated residue
  phospho-AuLcomp18711_c0_seq2: with phosphorylated residue
Next: step 3

Reaction 2: CPK6-like + 6 Ca++ -> activated CPK6-like
Inputs: 4 Ca2+ + Homologues of CPK6 like
Outputs: Activated CPK6 like
Takes place in: cytosol
Inhibited by: PP2C
Where:
  Homologues of CPK6 like = any of AuLcomp34346_c0_seq1, AuLcomp7601_c0_seq1, AuLcomp34335_c0_seq1, AuLcomp7600_c0_seq1
  Activated CPK6 like = complex of 4 Ca2+, Homologues of CPK6 like
  PP2C = any of Homologues of PP2C-30, Homologues of PP2C-like
  Homologues of PP2C-30 = any of AuLcomp205040_c0_seq1, AuLcomp231837_c0_seq1, AuLcomp120358_c0_seq1, AuLcomp205209_c0_seq1, AuLcomp120274_c0_seq1
  Homologues of PP2C-like = any of AuLcomp15589_c0_seq2, AuLcomp63409_c0_seq1, AuLcomp15183_c0_seq1, AuLcomp15589_c0_seq1, AuLcomp15182_c0_seq1
Next: step 3

Reaction 3: SLAC1-like + ATP => phospho-SLAC1-like + ATP
Inputs: ATP [cytosol] + AuLcomp12133_c0_seq1 [plasma membrane]
Outputs: ADP [cytosol] + phospho-AuLcomp12133_c0_seq1 [plasma membrane]
Catalysed by: Homologues of phospho-SnRK2 like [cytosol], protein kinase activity
Positive regulators: Activated CPK6 like [cytosol]
Where:
  phospho-AuLcomp12133_c0_seq1: with phosphorylated residue

Reaction 4: PP2C and SAPK8 form an PP2C:SAPK8 complex
Inputs: PP2C + Homologues of SnRK2-like
Outputs: PP2C:SnRK2 heterodimer
Takes place in: cytosol
Where:
  PP2C:SnRK2 heterodimer = complex of PP2C, Homologues of SnRK2-like

Reaction 5: KAT1-like + ATP -> phospho-KAT1-like + ADP
Inputs: Homologues of KAT1 like [plasma membrane] + ATP [cytosol]
Outputs: ADP [cytosol] + Homologues of phospho KAT1 like [plasma membrane]
Where:
  Homologues of KAT1 like = any of AuLcomp24176_c0_seq1, AuLcomp24176_c0_seq2
  Homologues of phospho KAT1 like = any of phospho-AuLcomp24176_c0_seq1, phospho-AuLcomp24176_c0_seq2
  phospho-AuLcomp24176_c0_seq1: with phosphorylated residue
  phospho-AuLcomp24176_c0_seq2: with phosphorylated residue

Participating genes (20): AuLcomp120274_c0_seq1, AuLcomp120358_c0_seq1, AuLcomp12133_c0_seq1, AuLcomp15182_c0_seq1, AuLcomp15183_c0_seq1, AuLcomp15589_c0_seq1, AuLcomp15589_c0_seq2, AuLcomp18711_c0_seq1, AuLcomp18711_c0_seq2, AuLcomp18723_c0_seq1, AuLcomp205040_c0_seq1, AuLcomp205209_c0_seq1, AuLcomp231837_c0_seq1, AuLcomp24176_c0_seq1, AuLcomp24176_c0_seq2, AuLcomp34335_c0_seq1, AuLcomp34346_c0_seq1, AuLcomp63409_c0_seq1, AuLcomp7600_c0_seq1, AuLcomp7601_c0_seq1